Citric Acid Cycle in Chitinophaga jiangningensis DSM 27406
Subsystem of EMBL GEMs Chitinophaga jiangningensis DSM 27406, a genome-scale metabolic model of Chitinophaga jiangningensis DSM 27406. It holds 12 reactions and 15 genes.
The model file names no subsystems; reactions are grouped by the subsystem or pathway that their identifiers have in BiGG, VMH, KEGG or MetaCyc, so a group may be only a fragment of its pathway.

1. Aconitase, EC 4.2.1.3
   Citrate <-> Isocitrate  (cytosol)
   Genes: WP_073076882.1 or WP_073079500.1

2. Aconitase (half-reaction B, Isocitrate hydro-lyase), EC 4.2.1.3
   Cis-Aconitate + H2O <-> Isocitrate  (cytosol)
   Genes: WP_073079500.1

3. Isocitrate dehydrogenase (NADP), EC 1.1.1.42
   Isocitrate + NADP+ <-> 2-Oxoglutarate + CO2 + NADPH  (cytosol)
   Genes: WP_073077144.1 or WP_073077146.1

4. 2-Oxogluterate dehydrogenase, EC 2.3.1.61
   2-Oxoglutarate + CoA + NAD+ -> CO2 + NADH + Succinyl-CoA  (cytosol)
   Genes: WP_073077441.1 and WP_073077442.1 and WP_073081030.1

5. Succinyl-CoA synthetase (ADP-forming), EC 6.2.1.5
   ATP + CoA + Succinate <-> ADP + Phosphate + Succinyl-CoA  (cytosol)
   Genes: WP_073077162.1 and WP_073084069.1

6. 2 oxoglutarate decarboxylase, EC 4.1.1.71
   2-Oxoglutarate + H+ -> CO2 + Succinic semialdehyde  (cytosol)
   Genes: WP_073077442.1

7. Aconitase (half-reaction A, Citrate hydro-lyase), EC 4.2.1.3
   Citrate <-> Cis-Aconitate + H2O  (cytosol)
   Genes: WP_073079500.1

8. Oxoglutarate dehydrogenase (dihydrolipoamide S-succinyltransferase), EC 2.3.1.61
   CoA + S Succinyldihydrolipoamide -> Succinyl-CoA + Dihydrolipoamide  (cytosol)
   Genes: WP_073077441.1 or WP_073081182.1

9. Fumarase, EC 4.2.1.2
   Fumarate + H2O <-> L-Malate  (cytosol)
   Genes: WP_073081452.1

10. Malate dehydrogenase, EC 1.1.1.37
   L-Malate + NAD+ <-> H+ + NADH + Oxaloacetate  (cytosol)
   Genes: WP_073083286.1 or WP_073083404.1

11. Malate dehydrogenase (ubiquinone 8 as acceptor)
   L-Malate + Ubiquinone-8 -> Oxaloacetate + Ubiquinol-8  (cytosol)
   Genes: WP_073078031.1 or WP_073078861.1

12. Malate dehydrogenase (menaquinone 8 as acceptor)
   L-Malate + Menaquinone 8 -> Menaquinol 8 + Oxaloacetate  (cytosol)
   Genes: WP_073078031.1 or WP_073078861.1

Genes: WP_073076882.1, WP_073079500.1, WP_073077441.1, WP_073081182.1, WP_073077442.1, WP_073081030.1, WP_073081452.1, WP_073077144.1, WP_073077146.1, WP_073083286.1, WP_073083404.1, WP_073078031.1, WP_073078861.1, WP_073077162.1, WP_073084069.1